A KEGG organism pathway
Organism: Dermabacter hominis (Prokaryotes > Bacteria > Actinomycetota > Dermabacter)
The steps and any description are KEGG's general ones. This genome's genes are matched to them by orthology.

Reactions:
- D-Glucose 1-phosphate => dTDP-glucose. dTTP + D-Glucose 1-phosphate <=> Diphosphate + dTDP-glucose (R02328, EC 2.7.7.24). Catalysed by glucose-1-phosphate thymidylyltransferase: CYJ49_003615.
- dTDP-glucose => dTDP-4-oxo-6-deoxy-D-glucose. dTDP-glucose <=> dTDP-4-oxo-6-deoxy-D-glucose + H2O (R06513, EC 4.2.1.46). Catalysed by dTDP-glucose 4,6-dehydratase: rfbB (CYJ49_004655).

This pathway is Acarbose and validamycin biosynthesis - Dermabacter hominis.
KEGG pathway dhm00525
Class: Metabolism > Biosynthesis of other secondary metabolites
